DUMP biosynthesis in Vreelandella andesensis

Class: Pyrimidine metabolism. Proteins placed by automatic annotation (unreviewed entries).

Sub-pathway: dUMP from dCTP (dUTP route)
Step 1 of 2: dCTP deaminase (EC 3.5.4.13). Genes: dcd (ELY33_04260, A0A3S0WM53)
  dCTP + H2O + H(+) = dUTP + NH4(+) [RHEA:22680]
Step 2 of 2: dUTP diphosphatase (EC 3.6.1.23). Genes: dut (ELY33_07710, A0A3S0Y6P7)
  dUTP + H2O = dUMP + diphosphate + H(+) [RHEA:10248]
